Glycine biosynthesis in Paenibacillus durus

Class: Amino-acid biosynthesis. Proteins placed by automatic annotation (unreviewed entries).

Sub-pathway: glycine from L-serine
Step 1 of 1: glycine hydroxymethyltransferase (EC 2.1.2.1). Genes: glyA (PDUR_25485, A0A089HVT4)
  (6R)-5,10-methylene-5,6,7,8-tetrahydrofolate + glycine + H2O = (6S)-5,6,7,8-tetrahydrofolate + L-serine [RHEA:15481]
